Vitamin B12 metabolism in Clostridium symbiosum ATCC 14940
Subsystem of AGORA2 Clostridium symbiosum ATCC 14940, a genome-scale metabolic model of Clostridium symbiosum ATCC 14940, version 2.01. It holds 29 reactions and 21 genes.

- ATP + Cobinamide + H+ <-> Adenosyl cobinamide + triphosphate(5-) in the cytosol. Cobinamide adenyltransferase (EC 2.5.1.17), encoded by g.215864.CDS.2836 or g.215864.CDS.3061.
- Adenosyl cobinamide + ATP -> Adenosyl cobinamide phosphate + ADP + H+ in the cytosol. Adenosyl cobinamide kinase (EC 2.7.1.156), encoded by g.215864.CDS.4189 or (g.215864.CDS.3075 or g.215864.CDS.4094 or g.215864.CDS.3918).
- Adenosyl cobinamide phosphate + GTP + H+ -> Adenosine-GDP-cobinamide + Diphosphate in the cytosol. Adenosyl cobinamide phosphate guanyltransferase (EC 2.7.1.156), encoded by g.215864.CDS.4189.
- Adenosine-GDP-cobinamide + N1-(alpha-D-ribosyl)-5,6-dimethylbenzimidazole -> Adenosylcobalamin + GMP + H+ in the cytosol. Adenosylcobalamin 5-phosphate synthase (EC 3.1.3.73), encoded by g.215864.CDS.4531.
- Adenosyl cobinamide + GTP -> Adenosyl cobinamide phosphate + GDP + H+ in the cytosol. Adenosyl cobinamide kinase (GTP) (EC 2.7.1.156), encoded by g.215864.CDS.4189 or (g.215864.CDS.3918 or g.215864.CDS.4094 or g.215864.CDS.3075).
- 2 Cob(I)alamin + H+ + NAD+ <-> 2 Cob(II)alamin + NADH in the cytosol. NADH cobIIalamin oxidoreductase (EC 1.16.1.4), encoded by g.215864.CDS.3797.
- cobalt-precorrin 8 <-> Cobyrinate in the cytosol. precorrin-8X methylmutase (EC 5.4.1.2), encoded by g.215864.CDS.4457.
- 2 ATP + Cobyrinate + 2 L-glutamine + H2O -> 2 ADP + Cob(II)yrinate a,c diamide + 2 L-glutamate + H+ + Diphosphate in the cytosol. Cob(II)yrinate a,c-diamide synthase (glutamine-hydrolysing) (EC 6.3.1.-), encoded by g.215864.CDS.4559.
- ATP + Cob(I)yrinate a,c diamide + H+ -> Adenosyl cobyrinate diamide + triphosphate(5-) in the cytosol. cob(I)yrinic acid a,c-diamide adenosyltransferase (EC 2.5.1.17), encoded by g.215864.CDS.2836 or g.215864.CDS.3061.
- Adenosyl cobyrinate diamide + 4 ATP + 4 L-glutamine + 4 H2O -> adenosyl-cobyric acid + 4 ADP + 4 L-glutamate + 4 H+ + 4 phosphate in the cytosol. adenosylcobyric acid synthase (glutamine-hydrolysing) (EC 6.3.5.10), encoded by g.215864.CDS.3946.
- adenosyl-cobyric acid + 1-Aminopropan-2-ol + ATP -> Adenosyl cobinamide + ADP + H+ + phosphate in the cytosol. adenosylcobinamide-phosphate synthase (EC 6.3.1.10), encoded by g.215864.CDS.4038.
- adenosyl-cobyric acid + D-1-Aminopropan-2-ol O-phosphate + ATP -> Adenosyl cobinamide phosphate + ADP + H+ + phosphate in the cytosol. adenosylcobinamide-phosphate synthase (EC 6.3.1.10), encoded by g.215864.CDS.4038.
- S-Adenosyl-L-methionine + Precorrin 3B -> S-Adenosyl-L-homocysteine + 3 H+ + Precorrin 4 in the cytosol. precorrin-3B C17-methyltransferase (EC 2.1.1.131), encoded by g.215864.CDS.4413.
- S-Adenosyl-L-methionine + Precorrin 1 <-> S-Adenosyl-L-homocysteine + dihydrosirohydrochlorin in the cytosol. S adenosyl L methionine precorrin 1 C methyltransferase, encoded by g.215864.CDS.4178.
- S-Adenosyl-L-methionine + Uroporphyrinogen III <-> S-Adenosyl-L-homocysteine + H+ + Precorrin 1 in the cytosol. S adenosyl L methionine uroporphyrinogen III C methyltransferase, encoded by g.215864.CDS.4178.
- S-Adenosyl-L-methionine + dihydrosirohydrochlorin -> S-Adenosyl-L-homocysteine + H+ + Precorrin 3 A in the cytosol. precorrin-2 C20-methyltransferase (EC 2.1.1.130), encoded by g.215864.CDS.2338.
- S-Adenosyl-L-methionine + Precorrin 4 -> S-Adenosyl-L-homocysteine + H+ + Precorrin 5 in the cytosol. precorrin-4 C11-methyltransferase (EC 2.1.1.133), encoded by g.215864.CDS.4433.
- H+ + NADPH + Precorrin 6A -> NADP+ + Precorrin 6B in the cytosol. precorrin-6A reductase (EC 1.3.1.54), encoded by g.215864.CDS.4339.
- H+ + Precorrin 8 -> Hydrogenobyrinate in the cytosol. precorrin-8X methylmutase (EC 5.4.1.2), encoded by g.215864.CDS.4457.
- 2 ATP + 2 L-glutamine + H2O + Hydrogenobyrinate -> 2 ADP + 2 L-glutamate + H+ + Hydrogenobyrinate a,c diamide + Diphosphate in the cytosol. Hydrogenobyrinate  <=> Hydrogenobyrinate a,c diamide (EC 6.3.5.9, 6.3.5.11), encoded by g.215864.CDS.4559.
- N1-(5-Phospho-alpha-D-ribosyl)-5,6-dimethylbenzimidazole + H2O -> phosphate + N1-(alpha-D-ribosyl)-5,6-dimethylbenzimidazole in the cytosol. alpha-ribazole 5-phosphate phosphatase (EC 3.1.3.-), no gene assigned.
- Co2+ + sirohydrochlorin -> cobalt-precorrin 2 + H+ in the cytosol. sirohydrochlorin cobaltochelatase, irreversible (EC 4.99.1.3), encoded by g.215864.CDS.2360.
- S-Adenosyl-L-methionine + cobalt-precorrin 2 -> S-Adenosyl-L-homocysteine + cobalt-precorrin 3 + H+ in the cytosol. precorrin-2 C20-methyltransferase (EC 2.1.1.130), encoded by g.215864.CDS.2338.
- S-Adenosyl-L-methionine + cobalt-precorrin 3 -> S-Adenosyl-L-homocysteine + cobalt-precorrin 4 in the cytosol. precorrin-3B C17-methyltransferase (EC 2.1.1.131), encoded by g.215864.CDS.4413.
- S-Adenosyl-L-methionine + cobalt-precorrin 4 -> S-Adenosyl-L-homocysteine + cobalt-precorrin 5 + H+ in the cytosol. precorrin-4 C11-methyltransferase (EC 2.1.1.133), encoded by g.215864.CDS.4433.
- cobalt-precorrin 5 + H2O -> Acetaldehyde + Cobalt-precorrin-5b + H+ in the cytosol. Precorrin-5 C1-methyltransferase, step 1, encoded by g.215864.CDS.4288.
- S-Adenosyl-L-methionine + Cobalt-precorrin-5b -> S-Adenosyl-L-homocysteine + cobalt-precorrin 6 in the cytosol. Precorrin-5 C1-methyltransferase, step 2, encoded by g.215864.CDS.4260.
- cobalt-precorrin 6 + H+ + NADPH -> cobalt-dihydro-precorrin 6 + NADP+ in the cytosol. precorrin-6A reductase (EC 1.3.1.54), encoded by g.215864.CDS.4339.
- H+ + L-Threonine O-3-phosphate -> D-1-Aminopropan-2-ol O-phosphate + CO2 in the cytosol. threonine-phosphate decarboxylase (EC 4.1.1.81), encoded by g.215864.CDS.4075.